Organism: Lolium perenne
Source: MapMan bin assignment (PLAZA 5.0)

Arsenate reductase (2):
V3.Lp_chr1_0G10638, V3.Lp_chr4_0G28352

Arsenate reductase (8):
V3.Lp_chr6_0G18686, V3.Lp_chr7_0.1G2506, V3.Lp_chr2_0G5722, V3.Lp_chr3_0G10214, V3.Lp_chr6_0G3606, V3.Lp_chr4_0G21988, V3.Lp_chr3_0G10216, V3.Lp_chr2_0G2318

Glutathione-mediated detoxification (5):
V3.Lp_chr4_0G19432, V3.Lp_chr4_0G19440, V3.Lp_chr4_0G19444, V3.Lp_chr4_0G19468, V3.Lp_chr7_0.1G2498

Vacuolar sequestration (1):
V3.Lp_chr2_0G21334

MapMan bin: External stimuli response > toxic compounds > arsenic
Identifier: 26.7.2
Parent bin: External stimuli response > toxic compounds
Child terms with annotated genes: External stimuli response > toxic compounds > arsenic > arsenate reductase (ACR2) (2); External stimuli response > toxic compounds > arsenic > arsenate reductase (HAC) (8); External stimuli response > toxic compounds > arsenic > glutathione-mediated detoxification (5); External stimuli response > toxic compounds > arsenic > vacuolar sequestration (1)
